# External stimuli response > salinity > SOS (Salt Overly Sensitive) signalling pathway > pyridoxal kinase (SOS4/SNO1)

Organism: Tripterygium wilfordii
Source: MapMan bin assignment (PLAZA 5.0)

Genes assigned to this bin (1):
- TWI77G0639

Identifier: 26.6.1.3
Parent bin: External stimuli response > salinity > SOS (Salt Overly Sensitive) signalling pathway
